Type III secretion system in Maritalea myrionectae HL2708#5

Genome GCF_003433515.1 (Alphaproteobacteria); 4 of 37 orthologous groups present.

- MltE, Lytic murein transglycosylase or regulatory protein (may contain LysM/invasin domain), includes type III secretion system proteins IagB/IpgF/YsaH (COG0741): MXMO3_RS11430 (WP_162889234.1, 686 aa)
- SctL, Flagellar biosynthesis/Type III secretion system stator protein FliH/YscL/OrgB/HrpE, SctL family (COG1317): MXMO3_RS04465 (WP_051213596.1, 236 aa)
- SctN, Flagellar biosynthesis/Type III secretion system ATPase FliI/YscN/InvC/EscN, SctN family (COG1157): MXMO3_RS04295 (WP_245985825.1, 432 aa)
- SctQ, Flagellar biosynthesis/Type III secretion system protein FliN/YscQ/SpaO/HrcQ, SctQ family (COG1886): MXMO3_RS04460 (WP_245985826.1, 96 aa), MXMO3_RS09390 (WP_027835143.1, 77 aa)
Not found in this genome: FlgN (COG3418), LcrH (COG6021), LcrQ (COG6030), SctA (COG6009), SctB (COG6010), SctD (COG6011), SctE (COG5613), SctF (COG6012), SctG (COG3126), SctI (COG6013), SctJ (COG4669), SctK (COG6014), SctO (COG6015), SctP (COG6016), SctR (COG4790), SctS (COG4794), SctT (COG4791), SctU (COG4792), SctV (COG4789), SctW (COG6017), SycN (COG6023), TyeA (COG6024), YlqH (COG2257), YopE (COG6025), YopH (COG5599), YopM (COG4886), YopP (COG6026), YopR (COG6028), YopT (COG6029), YscB (COG6020), YscE (COG6019), YscG (COG6018), YscX (COG6022)
